Pentose and glucuronate interconversions - Schaalia odontolytica
KEGG pathway soo00040
Organism: Schaalia odontolytica (Prokaryotes > Bacteria > Actinomycetota > Schaalia)
Derived from the reference map by orthology, which does not show that the pathway is active here.
Class: Metabolism > Carbohydrate metabolism

Reactions
- Xylitol <=> D-Xylulose. Xylitol + NAD+ <=> D-Xylulose + NADH + H+ (R01896, EC 1.1.1.14). Catalysed by L-iditol 2-dehydrogenase: FBF35_05100.
- D-Xylulose <=> D-Xylulose 5-phosphate. ATP + D-Xylulose <=> ADP + D-Xylulose 5-phosphate (R01639, EC 2.7.1.17). Catalysed by xylulokinase: xylB (FBF35_10260).
- D-Glucose 1-phosphate => UDP-glucose. UTP + D-Glucose 1-phosphate <=> Diphosphate + UDP-glucose (R00289, EC 2.7.7.9). Catalysed by UTP--glucose-1-phosphate uridylyltransferase: FBF35_08865.
- L-Xylulose <=> L-Xylulose 1-phosphate. ATP + L-Xylulose <=> ADP + L-Xylulose 1-phosphate (R01902, EC 2.7.1.5). Catalysed by rhamnulokinase: FBF35_02235.
- D-Xylose <=> D-Xylulose (R01432, EC 5.3.1.5). Catalysed by xylose isomerase: FBF35_10255.
- D-Ribulose 5-phosphate <=> D-Xylulose 5-phosphate (R01529, EC 5.1.3.1). Catalysed by ribulose-phosphate 3-epimerase: rpe (FBF35_05305).
- D-Arabinose <=> D-Ribulose (R01577, EC 5.3.1.3). Catalysed by L-fucose/D-arabinose isomerase: FBF35_02230.
- L-Arabinose <=> L-Ribulose (R01761, EC 5.3.1.4). Catalysed by L-arabinose isomerase: araA (FBF35_07185).
- L-Ribulose 5-phosphate <=> D-Xylulose 5-phosphate (R05850, EC 5.1.3.4). Catalysed by L-ribulose-5-phosphate 4-epimerase: FBF35_07190.

Compounds on the reference map, across all species
Pyruvate; 2-Oxoglutarate; UDP-glucose; D-Glucose 1-phosphate; Glycerone phosphate; Glycerol; UDP-glucuronate; D-Xylose; D-Glucuronate; D-Ribulose 5-phosphate; 2-Dehydro-3-deoxy-D-gluconate; D-Arabinose; D-Xylulose 5-phosphate; L-Arabinose; Glycolaldehyde; D-Ribulose; D-Xylulose; L-Xylulose; D-Galacturonate; Xylitol; 2,5-Dioxopentanoate; Pectate; Ribitol; D-Lyxose; D-Xylonate; L-Ribulose; D-Mannonate; L-Arabitol; D-Tagaturonate; 3-Dehydro-L-gulonate; Pectin; CDP-ribitol; L-Gulonate; D-Altronate; D-Fructuronate; D-Ribitol 5-phosphate; L-Ribulose 5-phosphate; L-Lyxose; D-Arabitol; D-Xylonolactone; Digalacturonate; L-Glyceraldehyde; D-Xylono-1,4-lactone; beta-D-Glucuronoside; L-Xylulose 5-phosphate; 2-Dehydro-3-deoxy-D-xylonate; 5-Dehydro-4-deoxy-D-glucuronate; (4S)-4,6-Dihydroxy-2,5-dioxohexanoate; (4R,5S)-4,5,6-Trihydroxy-2,3-dioxohexanoate; D-Glucuronate 1-phosphate; L-Xylonate; L-Lyxonate; 4-(4-Deoxy-alpha-D-gluc-4-enuronosyl)-D-galacturonate; L-Xylulose 1-phosphate; 3-Dehydro-L-gulonate 6-phosphate; L-Galactonate; 2-Dehydro-3-deoxy-L-galactonate; D-Ribulose 1-phosphate; 4-Deoxy-L-threo-hex-4-enopyranuronate

Related pathways
- Glycolysis / Gluconeogenesis; Citrate cycle (TCA cycle); Pentose phosphate pathway; Galactose metabolism; Starch and sucrose metabolism; Amino sugar and nucleotide sugar metabolism; Glycerolipid metabolism; Inositol phosphate metabolism; Riboflavin metabolism
